Exchange and demand reactions in Prevotella fusca JCM 17724 W1435
Subsystem of EMBL GEMs Prevotella fusca JCM 17724 W1435, a genome-scale metabolic model of Prevotella fusca JCM 17724 W1435. It holds 147 reactions.

Boundary reactions, extracellular space, both ways: D-Glucose; H2O; 2',3'-Cyclic AMP; 2',3'-Cyclic CMP; 2',3'-Cyclic GMP; 2',3'-Cyclic UMP; Meso-2,6-Diaminoheptanedioate; H+; L-Leucine; 3-Hydroxypropanoate; 3-Methylbutanoic acid; L-alanine-D-glutamate-meso-2,6-diaminoheptanedioate; Chloride; L-alanine-D-glutamate-meso-2,6-diaminoheptanedioate-D-alanine; 5-Dehydro-D-gluconate; Acetaldehyde; Acetate; Choline; Phosphate; Adenosine; Inosine; Ammonium; Adenine; L-Asparagine; D-Alanine; L-Glutamine; L-Threonine; L-Arginine; Cys-Gly; Maltose; Maltotriose; Starch n=1200 repeat units (300 repeat units amylose, 900 repeat units amylopectin, corresponds to potatoe starch); Amylose (n=300 repeat units, alpha-1,4-glc); N-Acetyl-D-glucosamine(anhydrous)N-Acetylmuramic acid; D Arabinose; Fe3+; L-Lysine; L-Aspartate; Potassium; Cellobiose; Methanol; Butyrate (n-C4:0); Benzoate; Calcium; Choline sulfate; Magnesium; Mn2+; Co2+; Zinc; Formate; Cold adapted KDO(2)-lipid (A); CO2; Cu2+; O2; L-Glutamate; Cytidine; Deoxyadenosine; Deoxyinosine; DAMP; Decanoate (n-C10:0); DCMP; Deoxycytidine; DGMP; Deoxyguanosine; DIMP; Deoxyribose; DUMP; Deoxyuridine; Phosphoethanolamine KDO(2)-lipid (A); D-Galacturonate; Ethanolamine; Ethanol; H2; Fe2+; Enterochelin; Fe-enterobactin; L-Fucose; Sn-Glycero-3-phosphoethanolamine; D-Galactose; Galactomannan(n=4 repeat units mannose, alpha-1,4 man); Galactomannan (n=600 repeat units mannose, alpha-1,4 man); Galactomannan(n=6 repeat units mannose, alpha-1,4 man); Galactitol; D-Glucosamine 6-phosphate; Reduced glutathione; D-Gluconate; D-Glucuronate; Beta-1,3/1,4-glucan (Barley, n=6, Glc beta1->3,4 Glc); Beta-1,3/1,4-glucan (Barley, n=4, Glc beta1->3,4 Glc); D-Glyceraldehyde; Glycogen (n=1500 repeat units) (glc alpha 1,4/6 glc); Glycerol; Guanosine; Oxidized glutathione; Hydrogen peroxide; Guanine; Hydrogen sulfide; L-Histidine; 4-Hydroxyphenylacetate; Hypoxanthine; Hexanoate (n-C6:0); Isobutyrate; L-Isoleucine; IMP; Indole; KDO(2)-lipid IV(A); Lactose; L-alanine-L-glutamate; Laminaribiose; D-Mannose 1-phosphate; D-Mannose 6-phosphate; Melibiose; Undecaprenyl diphosphate; NMN; Nitrite; Nitrate; Uridine; Octanoate (n-C8:0); Phthiocerol dimycocerosate A (Mtb); Propionate (n-C3:0); L-Prolinylglycine; D-O-Phosphoserine; Pullulan (n=1200 repeat units, alpha-1,4 and alph-1,6 bounds); Pyruvate; UDPglucose; Sulfate; L-Valine; Raffinose; Ribitol; Spermidine; UDPgalactose; Urea; Salmochelin-S4-Fe-III; Salmochelin-S4; D-tartrate; Thiamin; Thymidine; Thymine; Toluene; Undecaprenyl phosphate; Uracil; Xanthine; Xanthosine; Xylan (4 backbone units, 1 glcur side chain); Xylotriose; Xylobiose.
Boundary reactions, cytosol, leaves the system: (2R,4S)-2-methyl-2,3,3,4-tetrahydroxytetrahydrofuran.